Organism: Schistosoma bovis. Proteins placed by automatic annotation (unreviewed entries).

Sub-pathway: isocitrate from oxaloacetate
Step 1 of 2: citrate synthase (unknown stereospecificity) (EC 2.3.3.16); citrate (Si)-synthase (EC 2.3.3.1). Genes: DC041_0003055 (A0A430QGQ9)
  oxaloacetate + acetyl-CoA + H2O = citrate + CoA + H(+) [RHEA:16845]
Step 2 of 2: aconitate hydratase (EC 4.2.1.3). Genes: DC041_0007726 (A0A430QMV5)
  citrate = D-threo-isocitrate [RHEA:10336]

Sub-pathway: succinate from succinyl-CoA (ligase route)
Step 1 of 1: succinate--CoA ligase (ADP-forming) (EC 6.2.1.5); succinate--CoA ligase (GDP-forming) (EC 6.2.1.4). Genes: DC041_0009875 (A0A430QLJ2)
  succinate + ATP + CoA = succinyl-CoA + ADP + phosphate [RHEA:17661]
  GTP + succinate + CoA = succinyl-CoA + GDP + phosphate [RHEA:22120]

Sub-pathway: fumarate from succinate (eukaryal route)
Step 1 of 1: succinate dehydrogenase (EC 1.3.5.1). Genes: DC041_0007614 (A0A430QEP9), DC041_0011782 (A0A430QQT3)
  a quinone + succinate = fumarate + a quinol [RHEA:40523]

Not placed at a step:
Other members. Genes: DC041_0000871 (A0A430QGC3), DC041_0004449 (A0A430QGZ3), DC041_0007203 (A0A430QMM7), DC041_0007937 (A0A430QU25)

Pathway: tricarboxylic acid cycle (carbohydrate metabolism) in Schistosoma bovis.
